# Protein biosynthesis > ribosome biogenesis > large ribosomal subunit (LSU) > LSU proteome > component RPL35

Organism: Utricularia gibba
Source: MapMan bin assignment (PLAZA 5.0)

Genes assigned to this bin (4):
unitig_8.g4812, unitig_26.g9009, unitig_578.g16245, unitig_18.g30057

Identifier: 17.1.2.1.35
Parent bin: Protein biosynthesis > ribosome biogenesis > large ribosomal subunit (LSU) > LSU proteome
